# beta-Lactam resistance - Actinomyces radicidentis
KEGG pathway ard01501
Organism: Actinomyces radicidentis (Prokaryotes > Bacteria > Actinomycetota > Actinomyces)
Genes are placed on KEGG's reference pathway by orthology. The organism may not use every step.
Class: Human Diseases > Drug resistance: antimicrobial

The beta-lactam antibiotics are the most widely used group of antibiotics, which exert their effect by interfering with the structural crosslinking of peptidoglycans in bacterial cell walls. Over the past decades, a rapid increase in the number of beta-lactam-resistant clinical isolates is observed. Bacterial resistance to beta-lactam antibiotics can be achieved by any of the following strategies: producing inactivating enzymes called beta-lactamases, altering the beta-lactam targets of penicillin-binding proteins (PBPs), reducing transport of beta-lactams into the periplasmic space via changes in porins, and using the mechanisms for exclusion of beta-lactams by way of efflux pumps. Resistance may result from intrinsic properties of organisms, through gene mutations, and through plasmid- and transposon-specified genes.

[Interactions and regulation (reference wiring, genes placed by orthology)]
* beta-Lactam antibiotics inhibits AXF14_09010 [ftsI].
* beta-Lactam antibiotics indirectly activates AXF14_02335 [oppA] group (AXF14_02335 [oppA], AXF14_02330 [oppB], AXF14_02325 [oppC], AXF14_02320 [oppF]).
* AXF14_02335 [oppA] group indirectly activates AXF14_06400 [nagZ].

[Genes]
* AXF14_06400: beta-N-acetylhexosaminidase [K01207; EC 3.2.1.52]
* AXF14_02335: peptide ABC transporter substrate-binding protein [K15580]
* AXF14_02330: ABC transporter permease [K15581]
* AXF14_02325: peptide ABC transporter permease [K15582]
* AXF14_02320: ABC transporter ATP-binding protein [K10823]
* AXF14_09010: peptidoglycan glycosyltransferase [K03587; EC 3.4.16.4]
